# RNA processing > RNA 3'-end processing > mRNA polyadenylation > poly(A) RNA polymerase activity > poly(A) RNA polymerase regulatory protein

Organism: Musa acuminata
Source: MapMan bin assignment (PLAZA 5.0)

Genes assigned to this bin (4):
Ma02_g24090, Ma03_g22230, Ma05_g18770, Ma06_g11830

Identifier: 16.3.1.1.2
Parent bin: RNA processing > RNA 3'-end processing > mRNA polyadenylation > poly(A) RNA polymerase activity
